# Bostr.10273s0409 targets

Organism: Boechera stricta
Source: PlantRegMap
Method: promoter scan with the factor's binding motif, no further support

Genes with the motif in their promoter (164):
Bostr.0124s0095 Bostr.0124s0115 Bostr.0124s0148 Bostr.0556s0350 Bostr.0556s0376 Bostr.0556s0402 Bostr.0556s0481 Bostr.0556s0651 Bostr.0568s0182 Bostr.0568s0552 Bostr.0597s0006 Bostr.0697s0019 Bostr.10040s0214 Bostr.10058s0030 Bostr.10089s0020 Bostr.10199s0113 Bostr.10199s0118 Bostr.10199s0131 Bostr.10273s0012 Bostr.10273s0136 Bostr.10273s0319 Bostr.10273s0436 Bostr.11568s0036 Bostr.11903s0007 Bostr.12302s0053
Bostr.12659s0254 Bostr.12659s0258 Bostr.12659s0295 Bostr.12659s0319 Bostr.13083s0005 Bostr.13129s0229 Bostr.13671s0055 Bostr.13671s0311 Bostr.1460s0074 Bostr.1460s0206 Bostr.1460s0207 Bostr.15697s0108 Bostr.15697s0127 Bostr.15697s0403 Bostr.15774s0050 Bostr.15774s0345 Bostr.17016s0007 Bostr.1774s0011 Bostr.18351s0269 Bostr.18351s0345 Bostr.19046s0093 Bostr.19424s0243 Bostr.19424s0466 Bostr.19424s0672 Bostr.20055s0034
Bostr.20129s0251 Bostr.20129s0472 Bostr.2021s0007 Bostr.2021s0022 Bostr.2021s0032 Bostr.2021s0069 Bostr.2021s0093 Bostr.20505s0063 Bostr.20903s0155 Bostr.2128s0114 Bostr.2128s0157 Bostr.22157s0075 Bostr.22157s0127 Bostr.22252s0027 Bostr.22252s0206 Bostr.22252s0342 Bostr.22252s0358 Bostr.23794s0064 Bostr.23794s0123 Bostr.23794s0319 Bostr.23794s0380 Bostr.23794s0763 Bostr.23794s0841 Bostr.2392s0014 Bostr.23997s0004
Bostr.24399s0067 Bostr.25375s0024 Bostr.25463s0052 Bostr.25463s0422 Bostr.25494s0043 Bostr.2570s0119 Bostr.2570s0128 Bostr.2570s0139 Bostr.2570s0140 Bostr.2570s0199 Bostr.25849s0007 Bostr.25993s0039 Bostr.25993s0046 Bostr.25993s0068 Bostr.25993s0433 Bostr.25993s0511 Bostr.25993s0529 Bostr.26326s0042 Bostr.26613s0005 Bostr.26675s0158 Bostr.26675s0288 Bostr.26675s0439 Bostr.26833s0324 Bostr.26833s0962 Bostr.26959s0052
Bostr.26959s0109 Bostr.26959s0246 Bostr.27895s0047 Bostr.28243s0060 Bostr.2902s0061 Bostr.2902s0231 Bostr.2902s0232 Bostr.2902s0378 Bostr.29223s0161 Bostr.29223s0212 Bostr.29505s0043 Bostr.29827s0112 Bostr.29827s0220 Bostr.29827s0225 Bostr.2983s0122 Bostr.2983s0180 Bostr.2983s0215 Bostr.30271s0001 Bostr.30275s0083 Bostr.30275s0093 Bostr.30275s0102 Bostr.30275s0154 Bostr.30275s0155 Bostr.30275s0273 Bostr.30275s0351
Bostr.3148s0019 Bostr.3148s0104 Bostr.3148s0251 Bostr.3288s0028 Bostr.3288s0066 Bostr.3288s0145 Bostr.5022s0053 Bostr.5022s0082 Bostr.5022s0151 Bostr.5325s0025 Bostr.6251s0082 Bostr.6758s0053 Bostr.6864s0082 Bostr.7128s0017 Bostr.7128s0038 Bostr.7128s0293 Bostr.7128s0388 Bostr.7200s0003 Bostr.7200s0056 Bostr.7200s0149 Bostr.7365s0032 Bostr.7365s0047 Bostr.7867s0062 Bostr.7867s0302 Bostr.7867s0399
Bostr.7867s0464 Bostr.7867s0542 Bostr.7867s0715 Bostr.7867s0741 Bostr.7867s0906 Bostr.7867s1032 Bostr.7867s1037 Bostr.7867s1509 Bostr.7903s0118 Bostr.8819s0010 Bostr.8819s0171 Bostr.8819s0188 Bostr.9017s0030 Bostr.9638s0106
